Clusters of the STRING functional association network
Organism: Aegilops tauschii
Each line gives the genes, then the name.

A0A452XVH7 (Endoglucanase); A0A452YYF0 (Uncharacterized protein); A0A452ZPC4 (Beta-galactosidase); A0A452ZPJ3 (Endoglucanase); A0A452ZVH3 (Uncharacterized protein); A0A452ZW43 (Uncharacterized protein); A0A453ABF8 (Uncharacterized protein); A0A453AV58 (Uncharacterized protein); A0A453C1Q2 (Endoglucanase); A0A453C6W9 (Uncharacterized protein); A0A453CIA9 (Uncharacterized protein); A0A453CIB6 (Uncharacterized protein); A0A453D305 (GH16 domain-containing protein); A0A453D9J1 (Uncharacterized protein); A0A453DE28 (Uncharacterized protein); A0A453DHT9 (Uncharacterized protein); A0A453DNH4 (Uncharacterized protein); A0A453EKM2 (Uncharacterized protein); A0A453EMQ6 (Uncharacterized protein); A0A453EYR1 (Beta-galactosidase); A0A453FSA6 (Uncharacterized protein); A0A453G2B9 (SUEL-type lectin domain-containing protein); A0A453G512 (Beta-glucosidase); A0A453GFF4 (Uncharacterized protein); A0A453GPB9 (Bgal_small_N domain-containing protein); A0A453H5T9 (Uncharacterized protein); A0A453HG78 (Uncharacterized protein); A0A453HGK8 (Uncharacterized protein); A0A453IJ91 (Xyloglucan endotransglucosylase/hydrolase); A0A453IMR0 (Uncharacterized protein); A0A453IUV5 (Beta-galactosidase); A0A453JG18 (Alpha-galactosidase); A0A453JHH6 (Alpha-galactosidase); A0A453L4A1 (Uncharacterized protein); A0A453LA54 (Uncharacterized protein); A0A453LAF0 (Uncharacterized protein); A0A453LEC1 (Endoglucanase); A0A453N4Q5 (Uncharacterized protein); A0A453N6Q0 (Endoglucanase); A0A453NS58 (Beta-galactosidase); A0A453R176 (Uncharacterized protein); A0A453R229 (Aldose 1-epimerase); A0A453R3D6 (Aldose 1-epimerase); A0A453REJ4 (Uncharacterized protein); A0A453RJK6 (Uncharacterized protein); A0A453SC73 (Beta-galactosidase); A0A453SD54 (Uncharacterized protein); A0A453SHH8 (Uncharacterized protein); A0A453SUE5 (Uncharacterized protein) -> Beta-galactosidase activity, and Cellulase activity
A0A452YYF0 (Uncharacterized protein); A0A452ZPC4 (Beta-galactosidase); A0A452ZW43 (Uncharacterized protein); A0A453AV58 (Uncharacterized protein); A0A453CIA9 (Uncharacterized protein); A0A453D9J1 (Uncharacterized protein); A0A453DE28 (Uncharacterized protein); A0A453DHT9 (Uncharacterized protein); A0A453EKM2 (Uncharacterized protein); A0A453EMQ6 (Uncharacterized protein); A0A453EYR1 (Beta-galactosidase); A0A453FSA6 (Uncharacterized protein); A0A453G2B9 (SUEL-type lectin domain-containing protein); A0A453G512 (Beta-glucosidase); A0A453GFF4 (Uncharacterized protein); A0A453GPB9 (Bgal_small_N domain-containing protein); A0A453H5T9 (Uncharacterized protein); A0A453HGK8 (Uncharacterized protein); A0A453IJ91 (Xyloglucan endotransglucosylase/hydrolase); A0A453JG18 (Alpha-galactosidase); A0A453JHH6 (Alpha-galactosidase); A0A453LA54 (Uncharacterized protein); A0A453LAF0 (Uncharacterized protein); A0A453N4Q5 (Uncharacterized protein); A0A453NS58 (Beta-galactosidase); A0A453R176 (Uncharacterized protein); A0A453R229 (Aldose 1-epimerase); A0A453R3D6 (Aldose 1-epimerase); A0A453REJ4 (Uncharacterized protein); A0A453RJK6 (Uncharacterized protein); A0A453SC73 (Beta-galactosidase) -> Beta-galactosidase activity, and Aldose 1-epimerase activity
A0A452ZPC4 (Beta-galactosidase); A0A453CIA9 (Uncharacterized protein); A0A453DE28 (Uncharacterized protein); A0A453EMQ6 (Uncharacterized protein); A0A453EYR1 (Beta-galactosidase); A0A453FSA6 (Uncharacterized protein); A0A453G2B9 (SUEL-type lectin domain-containing protein); A0A453G512 (Beta-glucosidase); A0A453GPB9 (Bgal_small_N domain-containing protein); A0A453H5T9 (Uncharacterized protein); A0A453HGK8 (Uncharacterized protein); A0A453JG18 (Alpha-galactosidase); A0A453JHH6 (Alpha-galactosidase); A0A453LA54 (Uncharacterized protein); A0A453LAF0 (Uncharacterized protein); A0A453NS58 (Beta-galactosidase); A0A453R176 (Uncharacterized protein); A0A453R229 (Aldose 1-epimerase); A0A453R3D6 (Aldose 1-epimerase); A0A453RJK6 (Uncharacterized protein); A0A453SC73 (Beta-galactosidase) -> Beta-galactosidase activity, and Glycoside hydrolase family 27/36, conserved site
A0A452ZPC4 (Beta-galactosidase); A0A453FSA6 (Uncharacterized protein); A0A453GPB9 (Bgal_small_N domain-containing protein); A0A453H5T9 (Uncharacterized protein); A0A453JG18 (Alpha-galactosidase); A0A453JHH6 (Alpha-galactosidase); A0A453NS58 (Beta-galactosidase); A0A453R229 (Aldose 1-epimerase); A0A453R3D6 (Aldose 1-epimerase); A0A453RJK6 (Uncharacterized protein); A0A453SC73 (Beta-galactosidase) -> Galactosidase activity
A0A452ZPC4 (Beta-galactosidase); A0A453GPB9 (Bgal_small_N domain-containing protein); A0A453NS58 (Beta-galactosidase); A0A453R229 (Aldose 1-epimerase); A0A453R3D6 (Aldose 1-epimerase) -> Galactose mutarotase-like, and Glycosyl hydrolases family 2
A0A453CIA9 (Uncharacterized protein); A0A453DE28 (Uncharacterized protein); A0A453EMQ6 (Uncharacterized protein); A0A453EYR1 (Beta-galactosidase); A0A453G2B9 (SUEL-type lectin domain-containing protein); A0A453G512 (Beta-glucosidase); A0A453HGK8 (Uncharacterized protein); A0A453LA54 (Uncharacterized protein); A0A453LAF0 (Uncharacterized protein); A0A453R176 (Uncharacterized protein) -> Glycosyl hydrolases family 35, and Glycosyl hydrolase family 1
A0A453CIA9 (Uncharacterized protein); A0A453DE28 (Uncharacterized protein); A0A453G2B9 (SUEL-type lectin domain-containing protein); A0A453G512 (Beta-glucosidase); A0A453LA54 (Uncharacterized protein) -> Mixed, incl. Ether metabolic process, and Glycosyl hydrolases family 35
A0A452YYF0 (Uncharacterized protein); A0A452ZW43 (Uncharacterized protein); A0A453AV58 (Uncharacterized protein); A0A453D9J1 (Uncharacterized protein); A0A453DHT9 (Uncharacterized protein); A0A453EKM2 (Uncharacterized protein); A0A453GFF4 (Uncharacterized protein); A0A453IJ91 (Xyloglucan endotransglucosylase/hydrolase); A0A453N4Q5 (Uncharacterized protein); A0A453REJ4 (Uncharacterized protein) -> Glycosyl hydrolase family 1, and Beta-fructofuranosidase activity
A0A452YYF0 (Uncharacterized protein); A0A452ZW43 (Uncharacterized protein); A0A453AV58 (Uncharacterized protein); A0A453EKM2 (Uncharacterized protein); A0A453REJ4 (Uncharacterized protein) -> Glycosyl hydrolases family 1, N-terminal conserved site, and Beta-fructofuranosidase activity
A0A452XVH7 (Endoglucanase); A0A452ZPJ3 (Endoglucanase); A0A452ZVH3 (Uncharacterized protein); A0A453ABF8 (Uncharacterized protein); A0A453C1Q2 (Endoglucanase); A0A453C6W9 (Uncharacterized protein); A0A453CIB6 (Uncharacterized protein); A0A453DNH4 (Uncharacterized protein); A0A453HG78 (Uncharacterized protein); A0A453IMR0 (Uncharacterized protein); A0A453IUV5 (Beta-galactosidase); A0A453L4A1 (Uncharacterized protein); A0A453LEC1 (Endoglucanase); A0A453N6Q0 (Endoglucanase); A0A453SD54 (Uncharacterized protein); A0A453SUE5 (Uncharacterized protein) -> Glycosyl hydrolases family 1, N-terminal conserved site, and Glycosyl hydrolases family 9, Asp/Glu active sites
A0A452XVH7 (Endoglucanase); A0A452ZPJ3 (Endoglucanase); A0A452ZVH3 (Uncharacterized protein); A0A453ABF8 (Uncharacterized protein); A0A453CIB6 (Uncharacterized protein); A0A453DNH4 (Uncharacterized protein); A0A453IMR0 (Uncharacterized protein); A0A453IUV5 (Beta-galactosidase); A0A453LEC1 (Endoglucanase); A0A453SD54 (Uncharacterized protein); A0A453SUE5 (Uncharacterized protein) -> Glycosyl hydrolases family 1, N-terminal conserved site, and Glycosyl hydrolases family 9, Asp/Glu active sites
A0A452ZPJ3 (Endoglucanase); A0A452ZVH3 (Uncharacterized protein); A0A453ABF8 (Uncharacterized protein); A0A453IMR0 (Uncharacterized protein); A0A453SD54 (Uncharacterized protein) -> Ether metabolic process, and Glycosyl hydrolases family 1, N-terminal conserved site
A0A452XI94 (Protein kinase domain-containing protein); A0A452YDZ7 (Uncharacterized protein); A0A452YIF0 (Alpha-galactosidase); A0A452YIH3 (Alpha-galactosidase); A0A452YZY4 (Gal_mutarotas_2 domain-containing protein); A0A453A3I0 (Uncharacterized protein); A0A453AP71 (Alpha-galactosidase); A0A453BY14 (Uncharacterized protein); A0A453C4F0 (Aldose 1-epimerase); A0A453DDU0 (Uncharacterized protein); A0A453DE32 (Uncharacterized protein); A0A453DTF5 (Uncharacterized protein); A0A453E7W6 (Uncharacterized protein); A0A453ER70 (Uncharacterized protein); A0A453FIU8 (PRKCSH-like domain-containing protein); A0A453HB93 (Uncharacterized protein); A0A453IG28 (WHy domain-containing protein); A0A453IN91 (Uncharacterized protein); A0A453KJR0 (Melibiase_C domain-containing protein); A0A453L9H6 (Uncharacterized protein); A0A453LGN8 (Uncharacterized protein); A0A453P1Q9 (Alpha-galactosidase); A0A453PJI7 (Alpha-galactosidase); A0A453QVA6 (Uncharacterized protein); A0A453QVJ5 (Gal_mutarotas_2 domain-containing protein) -> Mixed, incl. Alpha-galactosidase activity, and Galactose mutarotase-like
A0A452XI94 (Protein kinase domain-containing protein); A0A452YDZ7 (Uncharacterized protein); A0A452YZY4 (Gal_mutarotas_2 domain-containing protein); A0A453C4F0 (Aldose 1-epimerase); A0A453DDU0 (Uncharacterized protein); A0A453DE32 (Uncharacterized protein); A0A453DTF5 (Uncharacterized protein); A0A453ER70 (Uncharacterized protein); A0A453FIU8 (PRKCSH-like domain-containing protein); A0A453IG28 (WHy domain-containing protein); A0A453IN91 (Uncharacterized protein); A0A453LGN8 (Uncharacterized protein); A0A453P1Q9 (Alpha-galactosidase); A0A453PJI7 (Alpha-galactosidase); A0A453QVJ5 (Gal_mutarotas_2 domain-containing protein) -> Mixed, incl. Galactose mutarotase-like, and Glucosidase II beta subunit-like
A0A452YDZ7 (Uncharacterized protein); A0A452YZY4 (Gal_mutarotas_2 domain-containing protein); A0A453DDU0 (Uncharacterized protein); A0A453DE32 (Uncharacterized protein); A0A453ER70 (Uncharacterized protein); A0A453IN91 (Uncharacterized protein); A0A453P1Q9 (Alpha-galactosidase) -> Galactose mutarotase-like, and MRH domain
A0A452YIF0 (Alpha-galactosidase); A0A452YIH3 (Alpha-galactosidase); A0A453A3I0 (Uncharacterized protein); A0A453AP71 (Alpha-galactosidase); A0A453BY14 (Uncharacterized protein); A0A453E7W6 (Uncharacterized protein); A0A453HB93 (Uncharacterized protein); A0A453KJR0 (Melibiase_C domain-containing protein); A0A453L9H6 (Uncharacterized protein); A0A453QVA6 (Uncharacterized protein) -> Raffinose alpha-galactosidase activity, and Galactinol-sucrose galactosyltransferase activity
A0A452YIF0 (Alpha-galactosidase); A0A453A3I0 (Uncharacterized protein); A0A453AP71 (Alpha-galactosidase); A0A453BY14 (Uncharacterized protein); A0A453QVA6 (Uncharacterized protein) -> Galactinol-sucrose galactosyltransferase activity, and Carbohydrate storage
A0A452XEN5 (BHLH domain-containing protein); A0A452XG83 (Uncharacterized protein); A0A453AZ01 (Uncharacterized protein); A0A453CIQ6 (Uncharacterized protein); A0A453D3N6 (Uncharacterized protein); A0A453D3R2 (Uncharacterized protein); A0A453D400 (Uncharacterized protein); A0A453DGI7 (Uncharacterized protein); A0A453DQ71 (Uncharacterized protein); A0A453DS31 (BHLH domain-containing protein); A0A453FFD2 (Phosphotransferase); A0A453FHH2 (Phosphotransferase); A0A453GUW6 (Uncharacterized protein); A0A453H205 (BHLH domain-containing protein); A0A453H224 (BHLH domain-containing protein); A0A453H245 (BHLH domain-containing protein); A0A453H9K3 (BHLH domain-containing protein); A0A453HLG1 (Uncharacterized protein); A0A453HSA2 (TNase-like domain-containing protein); A0A453HYQ0 (Uncharacterized protein); A0A453IKF2 (BHLH domain-containing protein); A0A453IZ90 (BHLH domain-containing protein); A0A453JCQ3 (BHLH domain-containing protein); A0A453JGF8 (Uncharacterized protein); A0A453MED5 (BHLH domain-containing protein); A0A453ML89 (Uncharacterized protein); A0A453MLB6 (Uncharacterized protein); A0A453MLD2 (Uncharacterized protein); A0A453MMJ7 (Uncharacterized protein); A0A453N187 (Uncharacterized protein); A0A453PQ39 (Uncharacterized protein); A0A453Q899 (SAWADEE domain-containing protein); A0A453QAM0 (Uncharacterized protein); A0A453QAQ9 (Uncharacterized protein); A0A453R791 (PfkB domain-containing protein); A0A453RHS1 (Uncharacterized protein); A0A453RQ18 (PKS_ER domain-containing protein); A0A453T9D9 (4-hydroxy-4-methyl-2-oxoglutarate aldolase); A0A453TCU9 (4-hydroxy-4-methyl-2-oxoglutarate aldolase); A0A453TDA8 (BHLH domain-containing protein) -> Glycosyl hydrolases family 32, and Glycolysis
A0A452XG83 (Uncharacterized protein); A0A453AZ01 (Uncharacterized protein); A0A453CIQ6 (Uncharacterized protein); A0A453D3N6 (Uncharacterized protein); A0A453D400 (Uncharacterized protein); A0A453DGI7 (Uncharacterized protein); A0A453FFD2 (Phosphotransferase); A0A453FHH2 (Phosphotransferase); A0A453GUW6 (Uncharacterized protein); A0A453H205 (BHLH domain-containing protein); A0A453H224 (BHLH domain-containing protein); A0A453H245 (BHLH domain-containing protein); A0A453H9K3 (BHLH domain-containing protein); A0A453HLG1 (Uncharacterized protein); A0A453HSA2 (TNase-like domain-containing protein); A0A453HYQ0 (Uncharacterized protein); A0A453IKF2 (BHLH domain-containing protein); A0A453JCQ3 (BHLH domain-containing protein); A0A453JGF8 (Uncharacterized protein); A0A453MED5 (BHLH domain-containing protein); A0A453ML89 (Uncharacterized protein); A0A453MLD2 (Uncharacterized protein); A0A453MMJ7 (Uncharacterized protein); A0A453N187 (Uncharacterized protein); A0A453PQ39 (Uncharacterized protein); A0A453Q899 (SAWADEE domain-containing protein); A0A453QAM0 (Uncharacterized protein); A0A453QAQ9 (Uncharacterized protein); A0A453R791 (PfkB domain-containing protein); A0A453RHS1 (Uncharacterized protein); A0A453RQ18 (PKS_ER domain-containing protein); A0A453T9D9 (4-hydroxy-4-methyl-2-oxoglutarate aldolase); A0A453TCU9 (4-hydroxy-4-methyl-2-oxoglutarate aldolase); A0A453TDA8 (BHLH domain-containing protein) -> Mixed, incl. Glycosyl hydrolases family 32, and TP53 regulates transcription of several additional cell death genes whose specific roles in p53-dependent apoptosis remain uncertain
A0A452XG83 (Uncharacterized protein); A0A453AZ01 (Uncharacterized protein); A0A453CIQ6 (Uncharacterized protein); A0A453D400 (Uncharacterized protein); A0A453FFD2 (Phosphotransferase); A0A453FHH2 (Phosphotransferase); A0A453GUW6 (Uncharacterized protein); A0A453H205 (BHLH domain-containing protein); A0A453H224 (BHLH domain-containing protein); A0A453H245 (BHLH domain-containing protein); A0A453H9K3 (BHLH domain-containing protein); A0A453HSA2 (TNase-like domain-containing protein); A0A453HYQ0 (Uncharacterized protein); A0A453IKF2 (BHLH domain-containing protein); A0A453JGF8 (Uncharacterized protein); A0A453MED5 (BHLH domain-containing protein); A0A453ML89 (Uncharacterized protein); A0A453MLD2 (Uncharacterized protein); A0A453MMJ7 (Uncharacterized protein); A0A453N187 (Uncharacterized protein); A0A453PQ39 (Uncharacterized protein); A0A453QAM0 (Uncharacterized protein); A0A453QAQ9 (Uncharacterized protein); A0A453R791 (PfkB domain-containing protein); A0A453RHS1 (Uncharacterized protein); A0A453RQ18 (PKS_ER domain-containing protein); A0A453T9D9 (4-hydroxy-4-methyl-2-oxoglutarate aldolase); A0A453TCU9 (4-hydroxy-4-methyl-2-oxoglutarate aldolase) -> Mixed, incl. Glycosyl hydrolases family 32, and Aldolase/RraA
A0A452XG83 (Uncharacterized protein); A0A453AZ01 (Uncharacterized protein); A0A453CIQ6 (Uncharacterized protein); A0A453D400 (Uncharacterized protein); A0A453FFD2 (Phosphotransferase); A0A453FHH2 (Phosphotransferase); A0A453H205 (BHLH domain-containing protein); A0A453H224 (BHLH domain-containing protein); A0A453H245 (BHLH domain-containing protein); A0A453HSA2 (TNase-like domain-containing protein); A0A453HYQ0 (Uncharacterized protein); A0A453IKF2 (BHLH domain-containing protein); A0A453MED5 (BHLH domain-containing protein); A0A453ML89 (Uncharacterized protein); A0A453MLD2 (Uncharacterized protein); A0A453N187 (Uncharacterized protein); A0A453PQ39 (Uncharacterized protein); A0A453QAM0 (Uncharacterized protein); A0A453R791 (PfkB domain-containing protein); A0A453RHS1 (Uncharacterized protein); A0A453RQ18 (PKS_ER domain-containing protein); A0A453T9D9 (4-hydroxy-4-methyl-2-oxoglutarate aldolase) -> Mixed, incl. Glycosyl hydrolases family 32, and Hexokinase activity
A0A452XG83 (Uncharacterized protein); A0A453AZ01 (Uncharacterized protein); A0A453CIQ6 (Uncharacterized protein); A0A453FFD2 (Phosphotransferase); A0A453FHH2 (Phosphotransferase); A0A453H205 (BHLH domain-containing protein); A0A453HSA2 (TNase-like domain-containing protein); A0A453HYQ0 (Uncharacterized protein); A0A453IKF2 (BHLH domain-containing protein); A0A453MED5 (BHLH domain-containing protein); A0A453MLD2 (Uncharacterized protein); A0A453N187 (Uncharacterized protein); A0A453PQ39 (Uncharacterized protein); A0A453QAM0 (Uncharacterized protein); A0A453R791 (PfkB domain-containing protein); A0A453RHS1 (Uncharacterized protein); A0A453RQ18 (PKS_ER domain-containing protein) -> Mixed, incl. Glycosyl hydrolases family 32, and Hexokinase, binding site
A0A453AZ01 (Uncharacterized protein); A0A453FFD2 (Phosphotransferase); A0A453FHH2 (Phosphotransferase); A0A453HYQ0 (Uncharacterized protein); A0A453IKF2 (BHLH domain-containing protein); A0A453N187 (Uncharacterized protein); A0A453PQ39 (Uncharacterized protein); A0A453QAM0 (Uncharacterized protein); A0A453R791 (PfkB domain-containing protein); A0A453RHS1 (Uncharacterized protein); A0A453RQ18 (PKS_ER domain-containing protein) -> Mixed, incl. Hexokinase, binding site, and Vacuolar lumen
A0A453FFD2 (Phosphotransferase); A0A453FHH2 (Phosphotransferase); A0A453HYQ0 (Uncharacterized protein); A0A453R791 (PfkB domain-containing protein); A0A453RQ18 (PKS_ER domain-containing protein) -> Hexokinase, binding site, and Fructose biosynthesis
A0A452XD55 (F5/8 type C domain-containing protein); A0A452XDA9 (Uncharacterized protein); A0A452XLE8 (Uncharacterized protein); A0A452Y6I8 (Uncharacterized protein); A0A452Y775 (40S ribosomal protein S7); A0A452YCP7 (Uncharacterized protein); A0A452YMJ6 (Uncharacterized protein); A0A452YXA4 (60S ribosomal protein L29); A0A452Z5P1 (Ribos_L4_asso_C domain-containing protein); A0A452ZQ65 (Ribosomal_L28e domain-containing protein); A0A452ZUY2 (Uncharacterized protein); A0A452ZX03 (60S ribosomal protein L18a); A0A453A444 (Ribosomal_L7Ae domain-containing protein); A0A453APX7 (Ribosomal_L18e/L15P domain-containing protein); A0A453C4U3 (Uncharacterized protein); A0A453CB63 (Uncharacterized protein); A0A453DNV2 (Ribosomal_L6 domain-containing protein); A0A453ED37 (KOW domain-containing protein); A0A453GZT2 (Uncharacterized protein); A0A453HLF7 (60S acidic ribosomal protein P0); A0A453HQ63 (Uncharacterized protein); A0A453I4Q1 (Ribosomal_L19e domain-containing protein); A0A453JM81 (60S ribosomal protein L36); A0A453JXI0 (Ribosomal_L2_C domain-containing protein); A0A453L707 (Uncharacterized protein); A0A453LEI7 (Uncharacterized protein); A0A453LPY6 (Ribosomal_L18_c domain-containing protein); A0A453LTN6 (Uncharacterized protein); A0A453LZW5 (40S ribosomal protein S12); A0A453M536 (Uncharacterized protein); A0A453M7X4 (TRASH domain-containing protein); A0A453MTK6 (Ribosomal protein L37); A0A453NZK2 (Uncharacterized protein); A0A453PN67 (Uncharacterized protein); A0A453RRK7 (Uncharacterized protein); A0A453RWL8 (60S ribosomal protein L13); A0A453S1T6 (Uncharacterized protein); A0A453S8C7 (Uncharacterized protein); A0A453SH64 (Uncharacterized protein); A0A453SPA2 (Uncharacterized protein); A0A453SXJ4 (Uncharacterized protein); A0A453T7Y5 (60S ribosomal protein L27) -> Cytosolic large ribosomal subunit, and Ribosomal protein L37ae
A0A452XLE8 (Uncharacterized protein); A0A452Y6I8 (Uncharacterized protein); A0A452Y775 (40S ribosomal protein S7); A0A452YCP7 (Uncharacterized protein); A0A452YMJ6 (Uncharacterized protein); A0A452YXA4 (60S ribosomal protein L29); A0A452Z5P1 (Ribos_L4_asso_C domain-containing protein); A0A452ZQ65 (Ribosomal_L28e domain-containing protein); A0A452ZX03 (60S ribosomal protein L18a); A0A453A444 (Ribosomal_L7Ae domain-containing protein); A0A453APX7 (Ribosomal_L18e/L15P domain-containing protein); A0A453C4U3 (Uncharacterized protein); A0A453CB63 (Uncharacterized protein); A0A453DNV2 (Ribosomal_L6 domain-containing protein); A0A453ED37 (KOW domain-containing protein); A0A453GZT2 (Uncharacterized protein); A0A453HLF7 (60S acidic ribosomal protein P0); A0A453HQ63 (Uncharacterized protein); A0A453I4Q1 (Ribosomal_L19e domain-containing protein); A0A453JXI0 (Ribosomal_L2_C domain-containing protein); A0A453L707 (Uncharacterized protein); A0A453LEI7 (Uncharacterized protein); A0A453LPY6 (Ribosomal_L18_c domain-containing protein); A0A453LTN6 (Uncharacterized protein); A0A453LZW5 (40S ribosomal protein S12); A0A453M536 (Uncharacterized protein); A0A453M7X4 (TRASH domain-containing protein); A0A453MTK6 (Ribosomal protein L37); A0A453NZK2 (Uncharacterized protein); A0A453PN67 (Uncharacterized protein); A0A453RRK7 (Uncharacterized protein); A0A453RWL8 (60S ribosomal protein L13); A0A453S1T6 (Uncharacterized protein); A0A453SH64 (Uncharacterized protein); A0A453SPA2 (Uncharacterized protein); A0A453SXJ4 (Uncharacterized protein); A0A453T7Y5 (60S ribosomal protein L27) -> Cytosolic large ribosomal subunit
A0A452YAF8 (AA_permease_C domain-containing protein); A0A452YAN5 (Starch synthase, chloroplastic/amyloplastic); A0A452YU81 (YqgFc domain-containing protein); A0A452YVJ4 (Phospho-2-dehydro-3-deoxyheptonate aldolase); A0A452Z850 (Uncharacterized protein); A0A452ZWC7 (Uncharacterized protein); A0A453A7C5 (Uncharacterized protein); A0A453AEX7 (Uncharacterized protein); A0A453B247 (Phospho-2-dehydro-3-deoxyheptonate aldolase); A0A453CJY8 (AA_permease_C domain-containing protein); A0A453CRN2 (AA_permease_C domain-containing protein); A0A453DH59 (FKS1_dom1 domain-containing protein); A0A453DS95 (Uncharacterized protein); A0A453EEZ8 (AA_permease_C domain-containing protein); A0A453FYN6 (CBM20 domain-containing protein); A0A453H0A9 (AA_permease_C domain-containing protein); A0A453H8L2 (Uncharacterized protein); A0A453INZ2 (Uncharacterized protein); A0A453IVA6 (Alpha-amylase); A0A453J6I3 (Uncharacterized protein); A0A453JIW8 (Uncharacterized protein); A0A453JJP5 (Uncharacterized protein); A0A453JN71 (AA_permease_C domain-containing protein); A0A453JVD0 (Uncharacterized protein); A0A453K9J4 (AA_permease_C domain-containing protein); A0A453KBM5 (Uncharacterized protein); A0A453KZA9 (Alpha-amylase); A0A453L2D9 (AA_permease_C domain-containing protein); A0A453LDN0 (Uncharacterized protein); A0A453LGK8 (DHQ_synthase domain-containing protein); A0A453LQW9 (AA_permease_C domain-containing protein); A0A453LUX6 (Uncharacterized protein); A0A453M7J7 (Alpha-amylase); A0A453MH42 (Uncharacterized protein); A0A453MHE2 (Uncharacterized protein); A0A453MRT2 (Uncharacterized protein); A0A453P7J9 (AA_permease_C domain-containing protein); A0A453PC77 (Uncharacterized protein); A0A453PK88 (Glyco_transf_5 domain-containing protein); A0A453PN36 (Alpha-amylase); A0A453PR41 (Alpha-amylase); A0A453PR43 (Alpha-amylase); A0A453QAJ3 (Uncharacterized protein); A0A453QAK5 (Uncharacterized protein); A0A453QAP0 (Uncharacterized protein); A0A453QAU3 (Uncharacterized protein); A0A453QAZ7 (Uncharacterized protein); A0A453QHX5 (Uncharacterized protein); A0A453QI86 (Uncharacterized protein); A0A453R6T3 (Starch synthase, chloroplastic/amyloplastic); A0A453SFD0 (Alpha-amylase); A0A453SH52 (Alpha-amylase); A0A453SRE4 (Uncharacterized protein); A0A453SXI3 (Uncharacterized protein) -> Amino acid transport across the plasma membrane, and C-terminus of AA_permease
A0A452YAF8 (AA_permease_C domain-containing protein); A0A452YAN5 (Starch synthase, chloroplastic/amyloplastic); A0A452YU81 (YqgFc domain-containing protein); A0A452Z850 (Uncharacterized protein); A0A452ZWC7 (Uncharacterized protein); A0A453A7C5 (Uncharacterized protein); A0A453AEX7 (Uncharacterized protein); A0A453CJY8 (AA_permease_C domain-containing protein); A0A453CRN2 (AA_permease_C domain-containing protein); A0A453DH59 (FKS1_dom1 domain-containing protein); A0A453DS95 (Uncharacterized protein); A0A453EEZ8 (AA_permease_C domain-containing protein); A0A453FYN6 (CBM20 domain-containing protein); A0A453H0A9 (AA_permease_C domain-containing protein); A0A453H8L2 (Uncharacterized protein); A0A453INZ2 (Uncharacterized protein); A0A453IVA6 (Alpha-amylase); A0A453J6I3 (Uncharacterized protein); A0A453JIW8 (Uncharacterized protein); A0A453JJP5 (Uncharacterized protein); A0A453JN71 (AA_permease_C domain-containing protein); A0A453JVD0 (Uncharacterized protein); A0A453K9J4 (AA_permease_C domain-containing protein); A0A453KZA9 (Alpha-amylase); A0A453L2D9 (AA_permease_C domain-containing protein); A0A453LDN0 (Uncharacterized protein); A0A453LQW9 (AA_permease_C domain-containing protein); A0A453M7J7 (Alpha-amylase); A0A453MH42 (Uncharacterized protein); A0A453MHE2 (Uncharacterized protein); A0A453MRT2 (Uncharacterized protein); A0A453P7J9 (AA_permease_C domain-containing protein); A0A453PC77 (Uncharacterized protein); A0A453PK88 (Glyco_transf_5 domain-containing protein); A0A453PN36 (Alpha-amylase); A0A453PR41 (Alpha-amylase); A0A453PR43 (Alpha-amylase); A0A453QAJ3 (Uncharacterized protein); A0A453QAK5 (Uncharacterized protein); A0A453QAP0 (Uncharacterized protein); A0A453QAU3 (Uncharacterized protein); A0A453QAZ7 (Uncharacterized protein); A0A453QHX5 (Uncharacterized protein); A0A453QI86 (Uncharacterized protein); A0A453R6T3 (Starch synthase, chloroplastic/amyloplastic); A0A453SFD0 (Alpha-amylase); A0A453SH52 (Alpha-amylase); A0A453SRE4 (Uncharacterized protein); A0A453SXI3 (Uncharacterized protein) -> Mixed, incl. Amino acid/polyamine transporter I, and Alpha amylase
